ADP-L-glycero-beta-D-manno-heptose biosynthesis in Rhodocyclus tenuis

Class: Nucleotide-sugar biosynthesis. Proteins placed by automatic annotation (unreviewed entries).

Sub-pathway: ADP-L-glycero-beta-D-manno-heptose from D-glycero-beta-D-manno-heptose 7-phosphate
Step 4 of 4: ADP-glyceromanno-heptose 6-epimerase (EC 5.1.3.20). Genes: hldD (GGD90_003374, A0A840GKL5)
  ADP-D-glycero-beta-D-manno-heptose = ADP-L-glycero-beta-D-manno-heptose [RHEA:17577]
